A KEGG organism pathway
Organism: Rodentibacter pneumotropicus (Prokaryotes > Bacteria > other Gammaproteobacteria > Rodentibacter)
Derived from the reference map by orthology, which does not show that the pathway is active here.

[Reactions]
- L-Glutamate => L-Glutamyl 5-phosphate. ATP + L-Glutamate <=> ADP + L-Glutamyl 5-phosphate (R00239, EC 2.7.2.11). Catalysed by glutamate 5-kinase: proB_2 (NCTC8284_03660).
- L-Glutamyl 5-phosphate => L-Glutamate 5-semialdehyde. L-Glutamate 5-semialdehyde + Orthophosphate + NADP+ <=> L-Glutamyl 5-phosphate + NADPH + H+ (R03313, EC 1.2.1.41). Catalysed by glutamate-5-semialdehyde dehydrogenase: proA_1 (NCTC8284_02765).

The pathway described above: Carbapenem biosynthesis - Rodentibacter pneumotropicus
KEGG pathway rpne00332
Class: Metabolism > Biosynthesis of other secondary metabolites
